# Phytohormone action > gibberellin > biosynthesis > gibberellin 20-oxidase

Organism: Trifolium pratense
Source: MapMan bin assignment (PLAZA 5.0)

Genes assigned to this bin (8):
TPR.G14675 TPR.G1471 TPR.G17405 TPR.G28193 TPR.G35968 TPR.G37320 TPR.G37375 TPR.G6344

Identifier: 11.6.1.5
Parent bin: Phytohormone action > gibberellin > biosynthesis
